Organism: Salisediminibacterium halotolerans. Proteins placed by automatic annotation (unreviewed entries).

Sub-pathway: ppGpp from GTP
Step 1 of 2: GTP diphosphokinase (EC 2.7.6.5). Genes: SAMN05444126_11943 (A0A1H9VB83)
  GTP + ATP = guanosine 3'-diphosphate 5'-triphosphate + AMP [RHEA:22088]

Not placed at a step:
Other members. Genes: SAMN05444126_10859 (A0A1H9SXF7), SAMN05444126_1204 (A0A1H9VDU5)

Pathway: ppGpp biosynthesis (purine metabolism) in Salisediminibacterium halotolerans.
